MapMan bin: RNA biosynthesis > transcriptional regulation > MYB  transcription factor superfamily > transcription factor (MYB)
Species: Digitaria exilis
Database: MapMan bin assignment (PLAZA 5.0)
Identifier: 15.5.2.1
Parent bin: RNA biosynthesis > transcriptional regulation > MYB  transcription factor superfamily

Genes assigned to this bin (201):
Dexi3B01G0004520, Dexi5A01G0013610, DexiUA01G0004330, Dexi3A01G0010670, Dexi1A01G0001110, Dexi6A01G0009450, Dexi8A01G0012530, Dexi4B01G0014730, DexiUA01G0012230, Dexi4B01G0007680, Dexi4A01G0016870, Dexi1B01G0019480, Dexi9A01G0015650, Dexi5A01G0017050, Dexi3B01G0009200, Dexi5A01G0012660, DexiUA01G0000520, Dexi5B01G0013000, Dexi1A01G0011750, Dexi3B01G0034050, Dexi9B01G0033240, Dexi7A01G0001850, Dexi2A01G0018170, Dexi2B01G0025900, Dexi5A01G0004830,
Dexi7A01G0009490, Dexi4A01G0009790, Dexi1A01G0027020, Dexi5B01G0034040, Dexi2A01G0034050, Dexi6A01G0014510, Dexi9B01G0036330, Dexi9A01G0020540, Dexi7A01G0012070, Dexi3A01G0004470, Dexi6A01G0014000, Dexi7A01G0008880, Dexi9A01G0034490, Dexi1B01G0006800, Dexi7B01G0014540, Dexi2B01G0016040, Dexi5B01G0005430, Dexi5B01G0005420, Dexi5B01G0025740, Dexi3A01G0004480, Dexi7B01G0010370, Dexi9A01G0010850, Dexi9B01G0010400, DexiUA01G0018660, Dexi6B01G0019600,
Dexi4B01G0020330, Dexi5B01G0021450, Dexi5A01G0032930, Dexi5B01G0023900, Dexi5A01G0025480, Dexi5A01G0004840, Dexi4B01G0000740, Dexi2A01G0017100, Dexi5A01G0012680, Dexi1A01G0023950, Dexi3A01G0031060, Dexi9B01G0020100, Dexi5A01G0032620, Dexi1A01G0007080, Dexi1A01G0020610, Dexi5A01G0014220, Dexi7A01G0014560, Dexi1B01G0022990, Dexi3B01G0034280, Dexi2A01G0001040, Dexi2B01G0032800, Dexi8A01G0005470, Dexi6A01G0003790, Dexi4B01G0010960, Dexi6B01G0017140,
Dexi3B01G0010410, Dexi9B01G0006830, Dexi1B01G0001030, Dexi8B01G0011350, Dexi6B01G0008200, Dexi1A01G0026510, Dexi7B01G0018000, Dexi8B01G0007850, Dexi8A01G0015380, Dexi9B01G0012840, Dexi1B01G0025290, Dexi5A01G0003410, Dexi8A01G0001460, Dexi5B01G0033080, Dexi9B01G0046830, Dexi9A01G0038050, Dexi2B01G0016050, Dexi4A01G0020920, Dexi9A01G0017380, Dexi5A01G0012650, Dexi6A01G0018430, Dexi3A01G0023040, Dexi8A01G0000980, Dexi5A01G0024490, Dexi8A01G0018030,
Dexi5A01G0030280, Dexi7A01G0013730, Dexi6B01G0012810, Dexi5B01G0025070, Dexi2A01G0012880, Dexi3B01G0010830, Dexi7B01G0012740, DexiUA01G0000800, Dexi3A01G0032770, Dexi3A01G0016140, Dexi5A01G0023670, Dexi5B01G0032320, Dexi9B01G0004890, Dexi7B01G0015440, Dexi2A01G0017110, Dexi9A01G0034170, Dexi6B01G0012310, Dexi5B01G0008700, Dexi8A01G0008970, Dexi9B01G0018750, Dexi8B01G0016020, Dexi4A01G0014730, Dexi3A01G0033260, Dexi3B01G0004510, Dexi3A01G0032500,
Dexi5A01G0024850, Dexi1A01G0020830, Dexi9A01G0015640, Dexi2A01G0012700, Dexi6A01G0020610, Dexi2A01G0024170, Dexi9A01G0037480, Dexi3B01G0016450, Dexi4A01G0000640, Dexi1B01G0026680, Dexi3A01G0010230, Dexi5B01G0012980, Dexi4A01G0010640, Dexi5A01G0021360, Dexi3B01G0009180, Dexi8B01G0004600, Dexi2B01G0011890, Dexi2A01G0027270, DexiUA01G0021870, Dexi7A01G0013710, Dexi3B01G0001570, Dexi6B01G0015360, Dexi4B01G0016670, Dexi1B01G0019280, Dexi9A01G0007130,
Dexi5B01G0003450, Dexi4A01G0007350, Dexi8B01G0001340, Dexi7A01G0012690, Dexi6A01G0020520, Dexi3B01G0025460, Dexi2B01G0012070, Dexi3B01G0023770, Dexi2B01G0017070, Dexi5A01G0021370, Dexi5B01G0014380, Dexi6A01G0014420, Dexi3A01G0009080, Dexi8B01G0016280, Dexi2B01G0022860, Dexi1B01G0011180, Dexi5B01G0017390, Dexi2A01G0033960, Dexi5B01G0021440, Dexi3A01G0001440, Dexi1B01G0020320, Dexi7B01G0014520, Dexi3A01G0009050, Dexi9B01G0032940, Dexi9B01G0017080,
Dexi2B01G0016480, Dexi6B01G0012680, DexiUA01G0016100, Dexi5B01G0024700, Dexi2A01G0017460, Dexi5B01G0030590, Dexi2B01G0033100, Dexi4B01G0008990, Dexi5A01G0032160, Dexi3B01G0017970, Dexi9A01G0047480, Dexi5A01G0024230, Dexi2A01G0034390, Dexi3A01G0017530, Dexi7A01G0017340, Dexi9A01G0005140, Dexi3B01G0032590, Dexi6B01G0012600, Dexi5A01G0012670, Dexi7B01G0002570, Dexi6A01G0014310, Dexi9A01G0019240, Dexi5B01G0012990, Dexi5A01G0008190, Dexi1B01G0028440,
Dexi9B01G0036980
